LPS core biosynthesis in Nautilia profundicola AmH

Class: Bacterial outer membrane biogenesis. Proteins placed by automatic annotation (unreviewed entries).

Member: lipid IVA 3-deoxy-D-manno-octulosonic acid transferase (EC 2.4.99.12). Genes: NAMH_1452 (B9L657)
  lipid IVA (E. coli) + CMP-3-deoxy-beta-D-manno-octulosonate = alpha-Kdo-(2->6)-lipid IVA (E. coli) + CMP + H(+) [RHEA:28066]
